RNA biosynthesis > transcriptional regulation > Homeobox  transcription factor superfamily > transcription factor (HD-ZIP I/II)
Sequoiadendron giganteum, MapMan bin assignment (PLAZA 5.0)

Identifier: 15.5.3.1
Parent bin: RNA biosynthesis > transcriptional regulation > Homeobox  transcription factor superfamily

Genes assigned to this bin (25):
SEGI_26952, SEGI_01106, SEGI_32918, SEGI_07823, SEGI_35385, SEGI_29478, SEGI_38485, SEGI_08393, SEGI_02148, SEGI_41448, SEGI_35575, SEGI_34704, SEGI_17612, SEGI_35373, SEGI_24516, SEGI_19789, SEGI_10379, SEGI_01190, SEGI_30911, SEGI_19578, SEGI_39876, SEGI_28646, SEGI_23255, SEGI_06861, SEGI_07461
